Gut microbiome atlas model msp_0563: Nitrogen metabolism
Organism: unclassified Lachnospiraceae (metagenomic species pangenome msp_0563)
8 reactions.
The model file names no subsystems; reactions are grouped by the subsystem or pathway that their identifiers have in BiGG, VMH, KEGG or MetaCyc, so a group may be only a fragment of its pathway.

reaction | equation | compartment | EC | gene rule | PMID
Ammonia:(acceptor) oxidoreductase | NADH + 2 H+ + Hydroxylamine -> H2O + NAD + NH3 | cytosol | 1.7.1.10, 1.7.99.1 | - | -
Nitrile aminohydrolase | 2 H2O + R-CN <-> NH3 + Carboxylic acid | cytosol | 3.5.5.1, 3.5.5.2, 3.5.5.5, 3.5.5.7 | - | -
ATP:carbamate phosphotransferase | ADP + Carbamoylphosphate -> ATP + H+ + Carbamate | cytosol | 2.7.2.2 | - | -
reduced ferredoxin:dinitrogen oxidoreductase (ATP-hydrolysing) | 16 H2O + 16 ATP + N2 + 8 Reducedferredoxin <-> 16 ADP + 16 Phosphate + 2 NH3 + 6 H+ + 8 Oxidizedferredoxin + H2 | cytosol | 1.18.6.1 | - | -
ethylnitronate:oxygen 2-oxidoreductase (nitrite-forming) | O2 + FMNH2 + Ethylnitronate -> H2O + FMN + Acetaldehyde + Nitrite | cytosol | 1.13.12.16 | - | -
Ferrocytochrome-c:oxygen oxidoreductase | 2 H+ + Nitrite + Cytochrome c2+ -> H2O + Cytochrome c3+ + NO | cytosol | 1.7.2.1 | - | -
ammonia:ferricytochrome-c oxidoreductase | 2 H2O + NH3 + 6 Cytochrome c3+ -> 8 H+ + Nitrite + 6 Cytochrome c2+ | cytosol | 1.7.2.2 | - | -
Ammonia:ferredoxin oxidoreductase | 8 H+ + Nitrite + 6 Reducedferredoxin -> 2 H2O + NH3 + 6 Oxidizedferredoxin | cytosol | 1.7.7.1 | - | -